Pyridoxine 5'-phosphate biosynthesis in Thermomonas aquatica

Class: Cofactor biosynthesis. Proteins placed by automatic annotation (unreviewed entries).

Sub-pathway: pyridoxine 5'-phosphate from D-erythrose 4-phosphate
Step 3 of 5: phosphoserine transaminase (EC 2.6.1.52). Genes: serC (FHQ07_00450, A0A5B7ZN94)
  4-(phosphooxy)-L-threonine + 2-oxoglutarate = (R)-3-hydroxy-2-oxo-4-phosphooxybutanoate + L-glutamate [RHEA:16573]
  O-phospho-L-serine + 2-oxoglutarate = 3-phosphooxypyruvate + L-glutamate [RHEA:14329]
Step 4 of 5: 4-hydroxythreonine-4-phosphate dehydrogenase (EC 1.1.1.262). Genes: pdxA (FHQ07_05255, A0A5B7ZNE4)
  4-(phosphooxy)-L-threonine + NAD(+) = 3-amino-2-oxopropyl phosphate + CO2 + NADH [RHEA:32275]
Step 5 of 5: pyridoxine 5'-phosphate synthase (EC 2.6.99.2). Genes: pdxJ (FHQ07_08525, A0A5B7ZQB4)
  3-amino-2-oxopropyl phosphate + 1-deoxy-D-xylulose 5-phosphate = pyridoxine 5'-phosphate + phosphate + 2 H2O + H(+) [RHEA:15265]
